A KEGG organism pathway
Organism: Aedes aegypti (yellow fever mosquito) (Eukaryotes > Animals > Insects > Diptera)
Genes are placed on KEGG's reference pathway by orthology. The organism may not use every step.

Reaction sequence 1 (genes listed for only part of it):
(1) 5-Phospho-alpha-D-ribose 1-diphosphate + L-Glutamine => 5-Phosphoribosylamine. 5-Phosphoribosylamine + Diphosphate + L-Glutamate <=> L-Glutamine + 5-Phospho-alpha-D-ribose 1-diphosphate + H2O (R01072, EC 2.4.2.14). Catalysed by amidophosphoribosyltransferase: 5578623.
(2) 5-Phosphoribosylamine => 5'-Phosphoribosylglycinamide. ATP + 5-Phosphoribosylamine + Glycine <=> ADP + Orthophosphate + 5'-Phosphoribosylglycinamide (R04144, EC 6.3.4.13). Catalysed by phosphoribosylamine--glycine ligase / phosphoribosylglycinamide formyltransferase / phosphoribosylformylglycinamidine cyclo-ligase: Gart (5573654).
(3) 5'-Phosphoribosylglycinamide => 5'-Phosphoribosyl-N-formylglycinamide. 10-Formyltetrahydrofolate + 5'-Phosphoribosylglycinamide <=> Tetrahydrofolate + 5'-Phosphoribosyl-N-formylglycinamide (R04325, EC 2.1.2.2). Catalysed by phosphoribosylamine--glycine ligase / phosphoribosylglycinamide formyltransferase / phosphoribosylformylglycinamidine cyclo-ligase: Gart.
(4) 5'-Phosphoribosyl-N-formylglycinamide => 2-(Formamido)-N1-(5'-phosphoribosyl)acetamidine. ATP + 5'-Phosphoribosyl-N-formylglycinamide + L-Glutamine + H2O <=> ADP + Orthophosphate + 2-(Formamido)-N1-(5'-phosphoribosyl)acetamidine + L-Glutamate (R04463, EC 6.3.5.3). Catalysed by phosphoribosylformylglycinamidine synthase: Pfas (5566442).
(5) 2-(Formamido)-N1-(5'-phosphoribosyl)acetamidine => Aminoimidazole ribotide. ATP + 2-(Formamido)-N1-(5'-phosphoribosyl)acetamidine <=> ADP + Orthophosphate + Aminoimidazole ribotide (R04208, EC 6.3.3.1). Catalysed by phosphoribosylamine--glycine ligase / phosphoribosylglycinamide formyltransferase / phosphoribosylformylglycinamidine cyclo-ligase: Gart.
(6) Aminoimidazole ribotide => 5-Carboxyamino-1-(5-phospho-D-ribosyl)imidazole. Reaction R07404. No gene is listed for this step.
(7) 5-Carboxyamino-1-(5-phospho-D-ribosyl)imidazole <=> 1-(5-Phospho-D-ribosyl)-5-amino-4-imidazolecarboxylate. Reaction R07405. No gene is listed for this step.
Alternative to steps 6-7: Aminoimidazole ribotide <=> 1-(5-Phospho-D-ribosyl)-5-amino-4-imidazolecarboxylate. 1-(5-Phospho-D-ribosyl)-5-amino-4-imidazolecarboxylate <=> Aminoimidazole ribotide + CO2 (R04209, EC 4.1.1.21). Catalysed by phosphoribosylaminoimidazole carboxylase / phosphoribosylaminoimidazole-succinocarboxamide synthase: Paics (5578622).
(8) 1-(5-Phospho-D-ribosyl)-5-amino-4-imidazolecarboxylate <=> 1-(5'-Phosphoribosyl)-5-amino-4-(N-succinocarboxamide)-imidazole. ATP + 1-(5-Phospho-D-ribosyl)-5-amino-4-imidazolecarboxylate + L-Aspartate <=> ADP + Orthophosphate + 1-(5'-Phosphoribosyl)-5-amino-4-(N-succinocarboxamide)-imidazole (R04591, EC 6.3.2.6). Catalysed by phosphoribosylaminoimidazole carboxylase / phosphoribosylaminoimidazole-succinocarboxamide synthase: Paics.
(9) 1-(5'-Phosphoribosyl)-5-amino-4-(N-succinocarboxamide)-imidazole <=> 1-(5'-Phosphoribosyl)-5-amino-4-imidazolecarboxamide. 1-(5'-Phosphoribosyl)-5-amino-4-(N-succinocarboxamide)-imidazole <=> Fumarate + 1-(5'-Phosphoribosyl)-5-amino-4-imidazolecarboxamide (R04559, EC 4.3.2.2). Catalysed by adenylosuccinate lyase: Adsl (23687388).
(10) 1-(5'-Phosphoribosyl)-5-amino-4-imidazolecarboxamide => 1-(5'-Phosphoribosyl)-5-formamido-4-imidazolecarboxamide. 10-Formyltetrahydrofolate + 1-(5'-Phosphoribosyl)-5-amino-4-imidazolecarboxamide <=> Tetrahydrofolate + 1-(5'-Phosphoribosyl)-5-formamido-4-imidazolecarboxamide (R04560, EC 2.1.2.3). Catalysed by phosphoribosylaminoimidazolecarboxamide formyltransferase / IMP cyclohydrolase: 5576840.
(11) 1-(5'-Phosphoribosyl)-5-formamido-4-imidazolecarboxamide <=> IMP. IMP + H2O <=> 1-(5'-Phosphoribosyl)-5-formamido-4-imidazolecarboxamide (R01127, EC 3.5.4.10). Catalysed by phosphoribosylaminoimidazolecarboxamide formyltransferase / IMP cyclohydrolase: 5576840.

Reaction sequence 2:
(1) AMP => IMP. AMP + H2O <=> IMP + Ammonia (R00181, EC 3.5.4.6). Catalysed by AMP deaminase: 5579456.
(2) IMP => Inosine. IMP + H2O <=> Inosine + Orthophosphate (R01126, EC 3.1.3.5). Catalysed by 5'-nucleotidase: Nt5b (5567111), 5575910; 5'-nucleotidase: 5574223.
(3) From the substrate of step 1: AMP => Adenosine. AMP + H2O <=> Adenosine + Orthophosphate (R00183, EC 3.1.3.5). Catalysed by 5'-nucleotidase: Nt5b, 5575910; 5'-nucleotidase: 5574223.
(4) Adenosine => Inosine. Adenosine + H2O <=> Inosine + Ammonia (R01560, EC 3.5.4.4). Catalysed by adenosine deaminase CECR1: 5566826, 5566827, 5577638.
(5) Inosine <=> Hypoxanthine. Inosine + Orthophosphate <=> Hypoxanthine + alpha-D-Ribose 1-phosphate (R01863, EC 2.4.2.1). Catalysed by purine-nucleoside phosphorylase: 5574096.
(6) Hypoxanthine => Xanthine. Hypoxanthine + NAD+ + H2O <=> Xanthine + NADH + H+ (R01768, EC 1.17.1.4). Catalysed by xanthine dehydrogenase/oxidase: 23687731, 5564528, 5567568, 5573274, 5573280, 5573282, 5573294, 5573295, 5573296, 5573297, ry (5575671). Alternatively: Hypoxanthine + Oxygen + H2O <=> Xanthine + Hydrogen peroxide (R01769, EC 1.17.3.2). Catalysed by xanthine dehydrogenase/oxidase: 23687731, 5564528, 5567568, 5573274, 5573280, 5573282, 5573294, 5573295, 5573296, 5573297, ry.
(7) Xanthine => Urate. Xanthine + NAD+ + H2O <=> Urate + NADH + H+ (R02103, EC 1.17.1.4). Catalysed by xanthine dehydrogenase/oxidase: 23687731, 5564528, 5567568, 5573274, 5573280, 5573282, 5573294, 5573295, 5573296, 5573297, ry. Alternatively: Xanthine + H2O + Oxygen <=> Urate + Hydrogen peroxide (R02107, EC 1.17.3.2). Catalysed by xanthine dehydrogenase/oxidase: 23687731, 5564528, 5567568, 5573274, 5573280, 5573282, 5573294, 5573295, 5573296, 5573297, ry.

Reaction sequence 3:
(1) Xanthine => Urate. Reaction R02103 (23687731, 5564528, 5567568, 5573274, 5573280, 5573282, 5573294, 5573295, 5573296, 5573297, ry), as in step 7 of reaction sequence 2. Alternatively: Reaction R02107 (23687731, 5564528, 5567568, 5573274, 5573280, 5573282, 5573294, 5573295, 5573296, 5573297, ry), as in step 7 of reaction sequence 2.
(2) Urate => 5-Hydroxyisourate. Urate + Oxygen + H2O <=> 5-Hydroxyisourate + Hydrogen peroxide (R02106, EC 1.7.3.3). Catalysed by urate oxidase: Uro (5573896).
(3) 5-Hydroxyisourate => 5-Hydroxy-2-oxo-4-ureido-2,5-dihydro-1H-imidazole-5-carboxylate. 5-Hydroxyisourate + H2O <=> 5-Hydroxy-2-oxo-4-ureido-2,5-dihydro-1H-imidazole-5-carboxylate (R06601, EC 3.5.2.17). Catalysed by 5-hydroxyisourate hydrolase: 110674823.
(4) 5-Hydroxy-2-oxo-4-ureido-2,5-dihydro-1H-imidazole-5-carboxylate => (S)-Allantoin. 5-Hydroxy-2-oxo-4-ureido-2,5-dihydro-1H-imidazole-5-carboxylate <=> (S)-Allantoin + CO2 (R06604, EC 4.1.1.97). Catalysed by 2-oxo-4-hydroxy-4-carboxy-5-ureidoimidazoline decarboxylase: 5564672, 5573430.
(5) (S)-Allantoin <=> Allantoate. (S)-Allantoin + H2O <=> Allantoate (R02425, EC 3.5.2.5). Catalysed by allantoinase: 5569474.
(6) Allantoate <=> Urea. Allantoate + H2O <=> (S)-Ureidoglycolate + Urea (R02422, EC 3.5.3.4). Catalysed by allantoicase: 5579205.

Reaction sequence 4:
(1) IMP => N6-(1,2-Dicarboxyethyl)-AMP. GTP + IMP + L-Aspartate <=> GDP + Orthophosphate + N6-(1,2-Dicarboxyethyl)-AMP (R01135, EC 6.3.4.4). Catalysed by adenylosuccinate synthase: Adss (5577407).
(2) N6-(1,2-Dicarboxyethyl)-AMP => AMP. N6-(1,2-Dicarboxyethyl)-AMP <=> Fumarate + AMP (R01083, EC 4.3.2.2). Catalysed by adenylosuccinate lyase: Adsl.
(3) AMP <=> ADP. ATP + AMP <=> 2 ADP (R00127, EC 2.7.4.3). Catalysed by adenylate kinase: 110679315, Ak2 (5576745); adenylate kinase: Ak6 (5578389). Alternatively: Nucleoside triphosphate + AMP <=> NDP + ADP (R00333, EC 2.7.4.10). Catalysed by nucleoside-triphosphate--adenylate kinase: Ak3 (5564849).
(4) ADP <=> ATP. ATP + NDP <=> ADP + Nucleoside triphosphate (R00331, EC 2.7.4.6). Catalysed by nucleoside-diphosphate kinase: 110676297, nmdyn-D6 (5564110), nmdyn-D7 (5574391), 5576170.

Reaction sequence 5:
(1) IMP => Xanthosine 5'-phosphate. IMP + NAD+ + H2O <=> Xanthosine 5'-phosphate + NADH + H+ (R01130, EC 1.1.1.205). Catalysed by IMP dehydrogenase: ras (5571747).
(2) Xanthosine 5'-phosphate => GMP. ATP + Xanthosine 5'-phosphate + Ammonia <=> AMP + Diphosphate + GMP (R01230, EC 6.3.5.2). Catalysed by GMP synthase (glutamine-hydrolysing): bur (5572671). Alternatively: ATP + Xanthosine 5'-phosphate + L-Glutamine + H2O <=> AMP + Diphosphate + GMP + L-Glutamate (R01231, EC 6.3.5.2). Catalysed by GMP synthase (glutamine-hydrolysing): bur.
(3) GMP <=> GDP. ATP + GMP <=> ADP + GDP (R00332, EC 2.7.4.8). Catalysed by guanylate kinase: 5574237.
(4) GDP <=> GTP. ATP + GDP <=> ADP + GTP (R00330, EC 2.7.4.6). Catalysed by nucleoside-diphosphate kinase: 110676297, nmdyn-D6, nmdyn-D7, 5576170.

Reaction sequence 6:
(1) GMP => Guanosine. GMP + H2O <=> Guanosine + Orthophosphate (R01227, EC 3.1.3.5). Catalysed by 5'-nucleotidase: Nt5b, 5575910; 5'-nucleotidase: 5574223.
(2) Guanosine <=> Guanine. Guanosine + Orthophosphate <=> Guanine + alpha-D-Ribose 1-phosphate (R02147, EC 2.4.2.1). Catalysed by purine-nucleoside phosphorylase: 5574096.
(3) Guanine => Xanthine. Guanine + H2O <=> Xanthine + Ammonia (R01676, EC 3.5.4.3). Catalysed by guanine deaminase: DhpD (5577642).
(4) Xanthine => Urate. Reaction R02103 (23687731, 5564528, 5567568, 5573274, 5573280, 5573282, 5573294, 5573295, 5573296, 5573297, ry), as in step 7 of reaction sequence 2. Alternatively: Reaction R02107 (23687731, 5564528, 5567568, 5573274, 5573280, 5573282, 5573294, 5573295, 5573296, 5573297, ry), as in step 7 of reaction sequence 2.

Reaction sequence 7:
(1) ADP => dADP. dADP + Thioredoxin disulfide + H2O <=> Thioredoxin + ADP (R02017, EC 1.17.4.1). Catalysed by ribonucleoside-diphosphate reductase subunit M1: 110680439, 5573651; ribonucleoside-diphosphate reductase subunit M2: 23687795, 5573705.
(2) dADP <=> dATP. ATP + dADP <=> ADP + dATP (R01137, EC 2.7.4.6). Catalysed by nucleoside-diphosphate kinase: 110676297, nmdyn-D6, nmdyn-D7, 5576170.
(3) New starting compound: GDP => dGDP. dGDP + Thioredoxin disulfide + H2O <=> GDP + Thioredoxin (R02019, EC 1.17.4.1). Catalysed by ribonucleoside-diphosphate reductase subunit M1: 110680439, 5573651; ribonucleoside-diphosphate reductase subunit M2: 23687795, 5573705.
(4) dGDP <=> dGTP. ATP + dGDP <=> ADP + dGTP (R01857, EC 2.7.4.6). Catalysed by nucleoside-diphosphate kinase: 110676297, nmdyn-D6, nmdyn-D7, 5576170.
(5) New starting compound: CDP => dCDP. dCDP + Thioredoxin disulfide + H2O <=> Thioredoxin + CDP (R02024, EC 1.17.4.1). Catalysed by ribonucleoside-diphosphate reductase subunit M1: 110680439, 5573651; ribonucleoside-diphosphate reductase subunit M2: 23687795, 5573705.
(6) dCDP => dCTP. ATP + dCDP <=> ADP + dCTP (R02326, EC 2.7.4.6). Catalysed by nucleoside-diphosphate kinase: 110676297, nmdyn-D6, nmdyn-D7, 5576170.
(7) New starting compound: UDP => dUDP. dUDP + Thioredoxin disulfide + H2O <=> Thioredoxin + UDP (R02018, EC 1.17.4.1). Catalysed by ribonucleoside-diphosphate reductase subunit M1: 110680439, 5573651; ribonucleoside-diphosphate reductase subunit M2: 23687795, 5573705.
(8) dUDP => dUTP. ATP + dUDP <=> ADP + dUTP (R02331, EC 2.7.4.6). Catalysed by nucleoside-diphosphate kinase: 110676297, nmdyn-D6, nmdyn-D7, 5576170.

Further reactions:
D-Ribose 5-phosphate => 5-Phospho-alpha-D-ribose 1-diphosphate. ATP + D-Ribose 5-phosphate <=> AMP + 5-Phospho-alpha-D-ribose 1-diphosphate (R01049, EC 2.7.6.1). Catalysed by ribose-phosphate pyrophosphokinase: Prps (5564225).
1-(5'-Phosphoribosyl)-5-amino-4-imidazolecarboxamide <=> 5-Amino-4-imidazolecarboxyamide. 1-(5'-Phosphoribosyl)-5-amino-4-imidazolecarboxamide + Diphosphate <=> 5-Amino-4-imidazolecarboxyamide + 5-Phospho-alpha-D-ribose 1-diphosphate (R04378, EC 2.4.2.7). Catalysed by adenine phosphoribosyltransferase: Aprt (5579863).
Adenine <=> Deoxyadenosine. Deoxyadenosine + Orthophosphate <=> Adenine + 2-Deoxy-D-ribose 1-phosphate (R02557, EC 2.4.2.1). Catalysed by purine-nucleoside phosphorylase: 5574096.
Deoxyadenosine => dAMP. ATP + Deoxyadenosine <=> ADP + dAMP (R02089, EC 2.7.1.145). Catalysed by deoxynucleoside kinase: 5579214.
dAMP <=> dADP. ATP + dAMP <=> ADP + dADP (R01547, EC 2.7.4.3). Catalysed by adenylate kinase: 110679315, Ak2; adenylate kinase: Ak6.
dAMP <=> Deoxyadenosine. dAMP + H2O <=> Deoxyadenosine + Orthophosphate (R02088, EC 3.1.3.5, 3.1.3.89). Catalysed by 5'-nucleotidase: Nt5b, 5575910; 5'-deoxynucleotidase: 5574363; 5'-nucleotidase: 5574223.
Deoxyadenosine => Deoxyinosine. Deoxyadenosine + H2O <=> Deoxyinosine + Ammonia (R02556, EC 3.5.4.4). Catalysed by adenosine deaminase CECR1: 5566826, 5566827, 5577638.
Deoxyinosine <=> Hypoxanthine. Deoxyinosine + Orthophosphate <=> Hypoxanthine + 2-Deoxy-D-ribose 1-phosphate (R02748, EC 2.4.2.1). Catalysed by purine-nucleoside phosphorylase: 5574096.
Adenine => 8-Hydroxyadenine. Adenine + NAD+ + H2O <=> 8-Hydroxyadenine + NADH + H+ (R12987, EC 1.17.1.4). Catalysed by xanthine dehydrogenase/oxidase: 23687731, 5564528, 5567568, 5573274, 5573280, 5573282, 5573294, 5573295, 5573296, 5573297, ry.
8-Hydroxyadenine => 2,8-Dihydroxyadenine. 8-Hydroxyadenine + NAD+ + H2O <=> 2,8-Dihydroxyadenine + NADH + H+ (R12988, EC 1.17.1.4). Catalysed by xanthine dehydrogenase/oxidase: 23687731, 5564528, 5567568, 5573274, 5573280, 5573282, 5573294, 5573295, 5573296, 5573297, ry.
8-Hydroxyadenine => 2,8-Dihydroxyadenine. 8-Hydroxyadenine + H2O + Oxygen <=> 2,8-Dihydroxyadenine + Hydrogen peroxide (R12990, EC 1.17.3.2). Catalysed by xanthine dehydrogenase/oxidase: 23687731, 5564528, 5567568, 5573274, 5573280, 5573282, 5573294, 5573295, 5573296, 5573297, ry.
Adenine => 8-Hydroxyadenine. Adenine + H2O + Oxygen <=> 8-Hydroxyadenine + Hydrogen peroxide (R12989, EC 1.17.3.2). Catalysed by xanthine dehydrogenase/oxidase: 23687731, 5564528, 5567568, 5573274, 5573280, 5573282, 5573294, 5573295, 5573296, 5573297, ry.
AMP <=> Adenine. AMP + Diphosphate <=> Adenine + 5-Phospho-alpha-D-ribose 1-diphosphate (R00190, EC 2.4.2.7). Catalysed by adenine phosphoribosyltransferase: Aprt.
Adenosine <=> AMP. ATP + Adenosine <=> ADP + AMP (R00185, EC 2.7.1.20). Catalysed by adenosine kinase: Adk2 (5568600), Adk3 (5572668).
Adenosine <=> Adenine. Adenosine + Orthophosphate <=> Adenine + alpha-D-Ribose 1-phosphate (R01561, EC 2.4.2.1). Catalysed by purine-nucleoside phosphorylase: 5574096.
Xanthosine 5'-phosphate => Xanthosine. Xanthosine 5'-phosphate + H2O <=> Xanthosine + Orthophosphate (R02719, EC 3.1.3.5). Catalysed by 5'-nucleotidase: Nt5b, 5575910; 5'-nucleotidase: 5574223.
Xanthosine <=> Xanthine. Xanthosine + Orthophosphate <=> Xanthine + alpha-D-Ribose 1-phosphate (R02297, EC 2.4.2.1). Catalysed by purine-nucleoside phosphorylase: 5574096.
P1,P4-Bis(5'-adenosyl)tetraphosphate => ATP. P1,P4-Bis(5'-adenosyl)tetraphosphate + H2O <=> ATP + AMP (R00184, EC 3.6.1.17). Catalysed by bis(5'-nucleosidyl)-tetraphosphatase: Apf (5573956).
ATP => 3',5'-Cyclic AMP. ATP <=> 3',5'-Cyclic AMP + Diphosphate (R00089, EC 4.6.1.1). Catalysed by adenylate cyclase: ACXD (5566122); adenylate cyclase 1: rut (5571379); adenylate cyclase 2: Adcy2 (5571159); adenylate cyclase 3: Ac3 (5571858); adenylate cyclase 8: Adcy8 (5563558); adenylate cyclase 9: Ac13E (23687681); adenylate cyclase 10: 5574681.
3',5'-Cyclic AMP => AMP. 3',5'-Cyclic AMP + H2O <=> AMP (R00191, EC 3.1.4.17, 3.1.4.53). Catalysed by cAMP-specific phosphodiesterase 4: dnc (5571510), 5578034; dual 3',5'-cyclic-AMP and -GMP phosphodiesterase 11: 5564986; calcium/calmodulin-dependent 3',5'-cyclic nucleotide phosphodiesterase: 5573499; cGMP-dependent 3',5'-cyclic phosphodiesterase: 5570905; high affinity cAMP-specific and IBMX-insensitive 3',5'-cyclic phosphodiesterase 8: Pde8 (5577718); cAMP and cAMP-inhibited cGMP 3',5'-cyclic phosphodiesterase 10: 5578894.
GDP => GMP. GDP + H2O <=> GMP + Orthophosphate (R00328, EC 3.6.1.6). Catalysed by ectonucleoside triphosphate diphosphohydrolase 5/6: NTPase (5566799); soluble calcium-activated nucleotidase 1: 110677770, 5568212.
dGTP => dGMP. dGTP + H2O <=> dGMP + Diphosphate (R01855, EC 3.6.1.-). Catalysed by XTP/dITP diphosphohydrolase: 5570828.
dGMP <=> Deoxyguanosine. dGMP + H2O <=> Deoxyguanosine + Orthophosphate (R01968, EC 3.1.3.5, 3.1.3.89). Catalysed by 5'-nucleotidase: Nt5b, 5575910; 5'-deoxynucleotidase: 5574363; 5'-nucleotidase: 5574223.
Deoxyguanosine <=> dGMP. ATP + Deoxyguanosine <=> ADP + dGMP (R01967, EC 2.7.1.145). Catalysed by deoxynucleoside kinase: 5579214.
dGMP <=> dGDP. ATP + dGMP <=> ADP + dGDP (R02090, EC 2.7.4.8). Catalysed by guanylate kinase: 5574237.
N6-Succino-2-amino-2'-deoxyadenylate => dZMP. N6-Succino-2-amino-2'-deoxyadenylate <=> dZMP + Fumarate (R12851, EC 4.3.2.2). Catalysed by adenylosuccinate lyase: Adsl.
dZMP => dZDP. dZMP + ATP <=> dZDP + ADP (R12852, EC 2.7.4.8). Catalysed by guanylate kinase: 5574237.
dZDP => dZTP. dZDP + ATP <=> dZTP + ADP (R12853, EC 2.7.4.6). Catalysed by nucleoside-diphosphate kinase: 110676297, nmdyn-D6, nmdyn-D7, 5576170.
Deoxyguanosine <=> Guanine. Deoxyguanosine + Orthophosphate <=> Guanine + 2-Deoxy-D-ribose 1-phosphate (R01969, EC 2.4.2.1). Catalysed by purine-nucleoside phosphorylase: 5574096.
Guanosine 3'-diphosphate 5'-triphosphate <=> Guanosine 3',5'-bis(diphosphate). Guanosine 3'-diphosphate 5'-triphosphate + H2O <=> Guanosine 3',5'-bis(diphosphate) + Orthophosphate (R03409, EC 3.6.1.11). Catalysed by exopolyphosphatase: pn (5575048).
Guanosine 3',5'-bis(diphosphate) <=> GDP. Guanosine 3',5'-bis(diphosphate) + H2O <=> GDP + Diphosphate (R00336, EC 3.1.7.2). Catalysed by guanosine-3',5'-bis(diphosphate) 3'-pyrophosphohydrolase: Mesh1 (5576534).
GTP => 3',5'-Cyclic GMP. GTP <=> 3',5'-Cyclic GMP + Diphosphate (R00434, EC 4.6.1.1, 4.6.1.2). Catalysed by adenylate cyclase: ACXD; guanylate cyclase, other: Gyc32E (5566347), 5570561, 5577130, Gyc88E (5577693); adenylate cyclase 1: rut; adenylate cyclase 2: Adcy2; adenylate cyclase 3: Ac3; adenylate cyclase 8: Adcy8; adenylate cyclase 9: Ac13E; adenylate cyclase 10: 5574681; guanylate cyclase soluble subunit alpha: Gycalpha99B (5570698); guanylate cyclase soluble subunit beta: Gycbeta100B (5567617); guanylate cyclase 2D/E: 110680669, 5565611; guanylate cyclase 2F: 5577087; atrial natriuretic peptide receptor 1: 5574680, 5579939.
3',5'-Cyclic GMP => GMP. 3',5'-Cyclic GMP + H2O <=> GMP (R01234, EC 3.1.4.17, 3.1.4.35). Catalysed by dual 3',5'-cyclic-AMP and -GMP phosphodiesterase 11: 5564986; calcium/calmodulin-dependent 3',5'-cyclic nucleotide phosphodiesterase: 5573499; retinal rod rhodopsin-sensitive cGMP 3',5'-cyclic phosphodiesterase subunit delta: PrBP (5578100); high affinity cGMP-specific 3',5'-cyclic phosphodiesterase 9: 110677659, 5572215; cGMP-specific 3',5'-cyclic phosphodiesterase, invertebrate: 23687451; cGMP-dependent 3',5'-cyclic phosphodiesterase: 5570905; cAMP and cAMP-inhibited cGMP 3',5'-cyclic phosphodiesterase 10: 5578894.
GTP => P1,P4-Bis(5'-guanosyl) tetraphosphate. P1,P4-Bis(5'-guanosyl) tetraphosphate + H2O <=> GTP + GMP (R01232, EC 3.6.1.17). Catalysed by bis(5'-nucleosidyl)-tetraphosphatase: Apf.
IDP <=> ITP. ATP + IDP <=> ADP + ITP (R00722, EC 2.7.4.6). Catalysed by nucleoside-diphosphate kinase: 110676297, nmdyn-D6, nmdyn-D7, 5576170.
ITP => IMP. ITP + H2O <=> IMP + Diphosphate (R00720, EC 3.6.1.66). Catalysed by XTP/dITP diphosphohydrolase: 5570828.
IDP => IMP. IDP + H2O <=> IMP + Orthophosphate (R00961, EC 3.6.1.6). Catalysed by ectonucleoside triphosphate diphosphohydrolase 5/6: NTPase; soluble calcium-activated nucleotidase 1: 110677770, 5568212.
ADP-ribose => D-Ribose 5-phosphate. ADP-ribose + H2O <=> AMP + D-Ribose 5-phosphate (R01054, EC 3.6.1.13). Catalysed by ADP-ribose diphosphatase: 5577799.
alpha-D-Ribose 1-phosphate <=> D-Ribose 5-phosphate (R01057, EC 5.4.2.2, 5.4.2.7). Catalysed by phosphoglucomutase: Pgm1 (5572750); phosphoglucomutase / phosphopentomutase: Pgm2a (5570907).
P1,P4-Bis(5'-xanthosyl) tetraphosphate => XTP. P1,P4-Bis(5'-xanthosyl) tetraphosphate + H2O <=> XTP + Xanthosine 5'-phosphate (R02805, EC 3.6.1.17). Catalysed by bis(5'-nucleosidyl)-tetraphosphatase: Apf.
XTP => Xanthosine 5'-phosphate. XTP + H2O <=> Xanthosine 5'-phosphate + Diphosphate (R02720, EC 3.6.1.66). Catalysed by XTP/dITP diphosphohydrolase: 5570828.
dIDP <=> dITP. ATP + dIDP <=> ADP + dITP (R03530, EC 2.7.4.6). Catalysed by nucleoside-diphosphate kinase: 110676297, nmdyn-D6, nmdyn-D7, 5576170.
dITP => 2'-Deoxyinosine 5'-phosphate. dITP + H2O <=> 2'-Deoxyinosine 5'-phosphate + Diphosphate (R03531, EC 3.6.1.66). Catalysed by XTP/dITP diphosphohydrolase: 5570828.
Sulfate => Adenylyl sulfate. ATP + Sulfate <=> Diphosphate + Adenylyl sulfate (R00529, EC 2.7.7.4). Catalysed by 3'-phosphoadenosine 5'-phosphosulfate synthase: Papss (5566724).
Adenylyl sulfate => 3'-Phosphoadenylyl sulfate. ATP + Adenylyl sulfate <=> ADP + 3'-Phosphoadenylyl sulfate (R00509, EC 2.7.1.25). Catalysed by 3'-phosphoadenosine 5'-phosphosulfate synthase: Papss.

This pathway is Purine metabolism - Aedes aegypti (yellow fever mosquito).
KEGG pathway aag00230
Class: Metabolism > Nucleotide metabolism

Modules complete in this genome:
De novo purine biosynthesis, PRPP + glutamine => IMP (M00048)
Adenine ribonucleotide biosynthesis, IMP => ADP,ATP (M00049)
Guanine ribonucleotide biosynthesis, IMP => GDP,GTP (M00050)
Deoxyribonucleotide biosynthesis, ADP/GDP/CDP/UDP => dATP/dGTP/dCTP/dUTP (M00053)
PRPP biosynthesis, ribose-5P => PRPP (M00005)
Purine degradation, xanthine => urea (M00546)
Guanine ribonucleotide degradation, GMP => Urate (M00959)
Adenine ribonucleotide degradation, AMP => Urate (M00958)
